A KEGG organism pathway
Organism: Empedobacter brevis (Prokaryotes > Bacteria > Bacteroidota > Empedobacter)
Genes are placed on KEGG's reference pathway by orthology. The organism may not use every step.

[Reaction sequence 1 (genes listed for only part of it)]
Step 1: Pyruvate => (R)-2-Methylmalate. Reaction R07399. No gene is listed for this step.
Step 2: (R)-2-Methylmalate <=> 2-Methylmaleate. (R)-2-Methylmalate <=> 2-Methylmaleate + H2O (R03896, EC 4.2.1.35). Catalysed by 3-isopropylmalate/(R)-2-methylmalate dehydratase large subunit: leuC (F0358_07590); 3-isopropylmalate/(R)-2-methylmalate dehydratase small subunit: leuD (F0358_07595).
Step 3: 2-Methylmaleate <=> D-erythro-3-Methylmalate. 2-Methylmaleate + H2O <=> D-erythro-3-Methylmalate (R03898, EC 4.2.1.35). Catalysed by 3-isopropylmalate/(R)-2-methylmalate dehydratase large subunit: leuC; 3-isopropylmalate/(R)-2-methylmalate dehydratase small subunit: leuD.
Step 4: D-erythro-3-Methylmalate <=> 2-Oxobutanoate. 2-Oxobutanoate + CO2 + NADH + H+ <=> D-erythro-3-Methylmalate + NAD+ (R00994, EC 1.1.1.85). Catalysed by 3-isopropylmalate dehydrogenase: leuB (F0358_07600).

[Further reactions]
Pyruvate => (S)-2-Acetolactate. (S)-2-Acetolactate + CO2 <=> 2 Pyruvate (R00226, EC 2.2.1.6). Catalysed by acetolactate synthase I/II/III large subunit: ilvB (F0358_05090).
Itaconate <=> Itaconyl-CoA. ATP + Itaconate + CoA <=> ADP + Orthophosphate + Itaconyl-CoA (R02404, EC 6.2.1.5). Catalysed by succinyl-CoA synthetase alpha subunit: sucD (F0358_00110); succinyl-CoA synthetase beta subunit: sucC (F0358_02270).

The pathway described above: C5-Branched dibasic acid metabolism - Empedobacter brevis
KEGG pathway ebv00660
Class: Metabolism > Carbohydrate metabolism
